Serine biosynthesis in Thermoplasma acidophilum DSM 1728

Genome GCF_000195915.1 (Thermoplasmatota); 3 of 4 orthologous groups present.

- SerA, Phosphoglycerate dehydrogenase (COG0111; EC 1.1.1.95): TA_RS04000 (WP_010901192.1, 309 aa)
  (2R)-3-phosphoglycerate + NAD(+) = 3-phosphooxypyruvate + NADH + H(+)
- SerB, Phosphoserine phosphatase (COG0560; EC 3.1.3.3): TA_RS04820 (WP_156778516.1, 206 aa), TA_RS06890 (WP_048162088.1, 222 aa)
  (1) O-phospho-L-serine + H2O = L-serine + phosphate. (2) O-phospho-D-serine + H2O = D-serine + phosphate
- GlyA, Glycine/serine hydroxymethyltransferase (COG0112; EC 2.1.2.1): TA_RS04180 (WP_010901223.1, 387 aa), TA_RS07820 (WP_048162191.1, 426 aa)
  (6R)-5,10-methylene-5,6,7,8-tetrahydrofolate + glycine + H2O = (6S)-5,6,7,8-tetrahydrofolate + L-serine
Not found in this genome: SerC (COG1932)
